Glycolysis in Ferrimonas sediminicola

Class: Carbohydrate degradation. Proteins placed by automatic annotation (unreviewed entries).

Sub-pathway: D-glyceraldehyde 3-phosphate and glycerone phosphate from D-glucose
Step 2 of 4: glucose-6-phosphate isomerase (EC 5.3.1.9). Genes: pgi (FCL40_11515, A0A4V5NWY3)
  alpha-D-glucose 6-phosphate = beta-D-fructose 6-phosphate [RHEA:11816]
Step 4 of 4: fructose-bisphosphate aldolase (EC 4.1.2.13). Genes: FCL40_10825 (A0A4U1BE86)
  beta-D-fructose 1,6-bisphosphate = D-glyceraldehyde 3-phosphate + dihydroxyacetone phosphate [RHEA:14729]

Sub-pathway: D-glyceraldehyde 3-phosphate from glycerone phosphate
Step 1 of 1: triose-phosphate isomerase (EC 5.3.1.1). Genes: tpiA (FCL40_08075, A0A4V5NV68)
  D-glyceraldehyde 3-phosphate = dihydroxyacetone phosphate [RHEA:18585]

Sub-pathway: pyruvate from D-glyceraldehyde 3-phosphate
Step 2 of 5: phosphoglycerate kinase (EC 2.7.2.3). Genes: pgk (FCL40_10820, A0A4U1BC92)
  (2R)-3-phosphoglycerate + ATP = (2R)-3-phospho-glyceroyl phosphate + ADP [RHEA:14801]
Step 3 of 5: phosphoglycerate mutase (2,3-diphosphoglycerate-dependent) (EC 5.4.2.11); phosphoglycerate mutase (2,3-diphosphoglycerate-independent) (EC 5.4.2.12). Genes: gpmI (FCL40_18100, A0A4U1B8B1)
  (2R)-2-phosphoglycerate = (2R)-3-phosphoglycerate [RHEA:15901]
Step 4 of 5: phosphopyruvate hydratase (EC 4.2.1.11). Genes: eno (FCL40_07700, A0A4U1BED9)
  (2R)-2-phosphoglycerate = phosphoenolpyruvate + H2O [RHEA:10164]
Step 5 of 5: pyruvate kinase (EC 2.7.1.40). Genes: pyk (FCL40_12500, A0A4U1BCT3)
  pyruvate + ATP = phosphoenolpyruvate + ADP + H(+) [RHEA:18157]
